# ABC transporters - Candidatus Paracaedimonas acanthamoebae
KEGG pathway caq02010
Organism: Candidatus Paracaedimonas acanthamoebae (Prokaryotes > Bacteria > Alphaproteobacteria > Paracaedimonas)
Genes are placed on KEGG's reference pathway by orthology. The organism may not use every step.
Class: Environmental Information Processing > Membrane transport

Interactions and regulation (reference wiring, genes placed by orthology):
Lipopolysaccharide is linked to the complex of IM40_00160 [wzt] + IM40_00165 [wzm] (relation type not given).
Lipoprotein is linked to the complex of IM40_03030 [lolD] + IM40_03035 [lolC_E_F] (relation type not given).
Putrescine is linked to the complex of IM40_04365 [potI] + IM40_04375 [potG] + IM40_01695 [potF] + IM40_04370 [potH] (relation type not given).
L-Arginine/L-Lysine/L-Histidine is linked to the complex of IM40_04925 [artP] + IM40_05200 [artQ] + IM40_05195 [artR] (relation type not given).
Lipopolysaccharide is linked to the complex of IM40_08625 [lptG] + IM40_08620 [lptF] (relation type not given).
Heme is linked to the complex of IM40_00365 [ccmA] + IM40_00360 [ccmB] + IM40_00655 [ccmC] (relation type not given).
Phospholipid is linked to the complex of IM40_01965 [mlaF]/IM40_04650 [mlaF] + IM40_01960 [mlaE]/IM40_04645 [mlaE] + IM40_07430 [mlaC] + IM40_06610 [mlaD] (relation type not given).
Zinc cation is linked to the complex of znuC + IM40_04430 [znuB] + IM40_00860 [znuA] (relation type not given).
Biotin is linked to IM40_03335 [bioY] (relation type not given).
Biotin is linked to IM40_03335 [bioY] (relation type not given).

Genes:
IM40_01695: hypothetical protein [K11073]
IM40_04365: spermidine/putrescine ABC transporter permease [K11074]
IM40_04370: spermidine/putrescine ABC transporter permease [K11075]
IM40_04375: ABC transporter ATP-binding protein [K11076; EC 7.6.2.16]
IM40_07430: hypothetical protein [K07323]
IM40_06610: hypothetical protein [K02067]
IM40_01960: hypothetical protein [K02066]
IM40_04645: ABC transporter permease [K02066]
IM40_01965: iron ABC transporter ATP-binding protein [K02065]
IM40_04650: ABC transporter [K02065]
IM40_04925: hypothetical protein [K23059]
IM40_05200: arginine ABC transporter permease [K17077]
IM40_05195: peptide ABC transporter ATP-binding protein [K23060; EC 7.4.2.1]
IM40_01125: hypothetical protein [K13893]
IM40_05580: hypothetical protein [K13893]
IM40_01130: microcin ABC transporter permease [K13894]
IM40_01135: ABC transporter permease [K13895]
IM40_01140: microcin ABC transporter ATP-binding protein [K13896]
IM40_00860: hypothetical protein [K09815]
IM40_04430: hypothetical protein [K09816]
znuC (IM40_04435): zinc ABC transporter ATPase [K09817; EC 7.2.2.20]
IM40_03335: hypothetical protein [K03523]
IM40_00165: hypothetical protein [K09690]
IM40_00160: hypothetical protein [K09691; EC 7.5.2.14]
IM40_03035: multidrug ABC transporter substrate-binding protein [K09808]
IM40_03030: ABC transporter [K09810; EC 7.6.2.-]
IM40_00655: heme transporter HemC [K02195]
IM40_00360: hypothetical protein [K02194]
IM40_00365: hypothetical protein [K02193; EC 7.6.2.5]
IM40_08620: hypothetical protein [K07091]
IM40_08625: hypothetical protein [K11720]
IM40_07125: hypothetical protein [K09811]
IM40_07120: hypothetical protein [K09812]
IM40_08685: ABC transporter permease [K11085; EC 7.5.2.6]
IM40_04385: metal ABC transporter permease [K24821]
